Cytoskeleton organisation > nuclear dynamics > nuclear shape determination > lamin-like protein (CRWN)
Solanum lycopersicum, MapMan bin assignment (PLAZA 5.0)

Identifier: 20.4.3.1
Parent bin: Cytoskeleton organisation > nuclear dynamics > nuclear shape determination

Genes assigned to this bin (3):
- LOC101264275 (nuclear matrix constituent protein 1)
- Solyc02g091960.4
- LOC101255471 (nuclear matrix constituent protein 1-like)
